One subsystem of AGORA2 Sinobacterium caligoides DSM 100316, a genome-scale metabolic model of Sinobacterium caligoides DSM 100316, version 2.01: 21 reactions and 25 genes.

reaction | equation | compartment | EC | gene rule | PMID
aspartate kinase, irreversible | L-aspartate + ATP → 4-Phospho-L-aspartate + ADP | cytosol | - | Sinobacterium_caligoides_DSM_100316__.RAST.CDS.1837 | -
aspartate-semialdehyde dehydrogenase | L-Aspartate 4-semialdehyde + NADP+ + phosphate ⇌ 4-Phospho-L-aspartate + H+ + NADPH | cytosol | 1.2.1.11 | Sinobacterium_caligoides_DSM_100316__.RAST.CDS.2711 | -
choline dehydrogenase | Choline + NAD+ → betaine aldehyde + H+ + NADH | cytosol | 1.1.1.-, 1.1.1.1 | Sinobacterium_caligoides_DSM_100316__.RAST.CDS.273 | -
homoserine dehydrogenase (NADH) | L-homoserine + NAD+ ⇌ L-Aspartate 4-semialdehyde + H+ + NADH | cytosol | 1.1.1.3 | Sinobacterium_caligoides_DSM_100316__.RAST.CDS.715 | -
homoserine dehydrogenase (NADPH) | L-homoserine + NADP+ ⇌ L-Aspartate 4-semialdehyde + H+ + NADPH | cytosol | 1.1.1.3 | Sinobacterium_caligoides_DSM_100316__.RAST.CDS.715 | -
homoserine kinase | ATP + L-homoserine → ADP + H+ + O-phosphonato-L-homoserine(2-) | cytosol | 2.7.1.39 | Sinobacterium_caligoides_DSM_100316__.RAST.CDS.60 or Sinobacterium_caligoides_DSM_100316__.RAST.CDS.3338 | -
Threonine Synthase | H2O + O-phosphonato-L-homoserine(2-) → phosphate + L-threonine | cytosol | 4.2.3.1 | Sinobacterium_caligoides_DSM_100316__.RAST.CDS.714 | -
Threonine aldolase | L-threonine → Acetaldehyde + Glycine | cytosol | - | Sinobacterium_caligoides_DSM_100316__.RAST.CDS.3938 | -
glycine-cleavage complex | Glycine + H+ + Lipoylprotein → S-Aminomethyldihydrolipoylprotein + CO2 | cytosol | 1.4.4.2 | Sinobacterium_caligoides_DSM_100316__.RAST.CDS.1724 | -
glycine cleavage complex | S-Aminomethyldihydrolipoylprotein + 5,6,7,8-Tetrahydrofolate → Dihydrolipolprotein + 5,10-Methylenetetrahydrofolate + Ammonium | cytosol | 2.1.2.10 | Sinobacterium_caligoides_DSM_100316__.RAST.CDS.2769 and Sinobacterium_caligoides_DSM_100316__.RAST.CDS.3210 | -
glycine-cleavage complex | Dihydrolipolprotein + NAD+ → H+ + Lipoylprotein + NADH | cytosol | 1.8.1.4 | (Sinobacterium_caligoides_DSM_100316__.RAST.CDS.1724 and Sinobacterium_caligoides_DSM_100316__.RAST.CDS.3210) or (unknown gene and Sinobacterium_caligoides_DSM_100316__.RAST.CDS.3210 and unknown gene) | -
glycine C-acetyltransferase | Acetyl-CoA + Glycine ⇌ L-2-amino-3-oxobutanoic acid + CoA | cytosol | 2.3.1.29 | Sinobacterium_caligoides_DSM_100316__.RAST.CDS.1219 | -
L-threonine dehydrogenase | NAD+ + L-threonine → L-2-amino-3-oxobutanoic acid + H+ + NADH | cytosol | 1.1.1.103 | Sinobacterium_caligoides_DSM_100316__.RAST.CDS.1218 | -
L-Threonine Deaminase | L-threonine → 2-Oxobutanoate + Ammonium | cytosol | 4.3.1.19 | Sinobacterium_caligoides_DSM_100316__.RAST.CDS.3223 | -
2-Oxobutanoate Dehydrogenase, Cytosolic | 2-Oxobutanoate + CoA + NAD+ → CO2 + NADH + Propanoyl-CoA | cytosol | - | - | -
3-Phospho-D-glycerateNAD+ 2-oxidoreductase | 3-Phospho-D-glycerate + NAD+ ⇌ 3-phosphonatooxypyruvate(3-) + H+ + NADH | cytosol | 1.1.1.95 | Sinobacterium_caligoides_DSM_100316__.RAST.CDS.2758 or Sinobacterium_caligoides_DSM_100316__.RAST.CDS.773 or Sinobacterium_caligoides_DSM_100316__.RAST.CDS.3227 | -
Phosphoserine Transaminase | 3-phosphonatooxypyruvate(3-) + L-glutamate → 2-Oxoglutarate + O-Phospho-L-serine | cytosol | 2.6.1.52 | Sinobacterium_caligoides_DSM_100316__.RAST.CDS.639 | -
Phosphoserine Phosphatase (L-Serine) | H2O + O-Phospho-L-serine → phosphate + L-serine | cytosol | 3.1.3.3 | Sinobacterium_caligoides_DSM_100316__.RAST.CDS.60 or Sinobacterium_caligoides_DSM_100316__.RAST.CDS.2633 or Sinobacterium_caligoides_DSM_100316__.RAST.CDS.3207 or Sinobacterium_caligoides_DSM_100316__.RAST.CDS.3668 | -
glycine hydroxymethyltransferase | L-serine + 5,6,7,8-Tetrahydrofolate → Glycine + H2O + 5,10-Methylenetetrahydrofolate | cytosol | - | Sinobacterium_caligoides_DSM_100316__.RAST.CDS.2129 | -
serine-pyruvate aminotransferase | Pyruvate + L-serine ⇌ L-alanine + 3-hydroxypyruvate | cytosol | 2.6.1.51 | Sinobacterium_caligoides_DSM_100316__.RAST.CDS.1191 and Sinobacterium_caligoides_DSM_100316__.RAST.CDS.1191 | -
d_Serine deaminase | D-serine → Ammonium + Pyruvate | cytosol | 4.3.1.18 | Sinobacterium_caligoides_DSM_100316__.RAST.CDS.3939 or Sinobacterium_caligoides_DSM_100316__.RAST.CDS.3969 | -

Subsystem: Glycine, serine, alanine, and threonine metabolism